Organism: Oryza sativa Japonica Group
Source: MapMan bin assignment (MapMan store resource 541)

Class-C-I (7):
LOC4332361, LOC4325697, LOC4332357, LOC4325696, LOC4332360, LOC4332363, LOC4325698

Class-PX (1):
LOC4340661

Class-P (1):
LOC4332237

Class-ER (1):
- LOC4335956 (23.2 kDa heat shock protein-like)

Class-C-II (2):
- LOC4325342 (18.0 kDa class II heat shock protein-like)
- LOC4328736 (19.0 kDa class II heat shock protein)

Class-C-III (1):
- LOC4330933 (18.6 kDa class III heat shock protein-like)

Class-C-VI (1):
LOC4339231

Class-M-I (2):
- LOC4330786 (24.1 kDa heat shock protein, mitochondrial-like)
- LOC4340508 (26.2 kDa heat shock protein, mitochondrial)

MapMan bin: Protein homeostasis > protein quality control > smallHsp holdase chaperone activities
Identifier: 19.1.8
Parent bin: Protein homeostasis > protein quality control
Child terms with annotated genes: Protein homeostasis > protein quality control > smallHsp holdase chaperone activities > class-C-I protein (7); Protein homeostasis > protein quality control > smallHsp holdase chaperone activities > class-PX protein (1); Protein homeostasis > protein quality control > smallHsp holdase chaperone activities > class-P protein (1); Protein homeostasis > protein quality control > smallHsp holdase chaperone activities > class-ER protein (1); Protein homeostasis > protein quality control > smallHsp holdase chaperone activities > class-C-II protein (2); Protein homeostasis > protein quality control > smallHsp holdase chaperone activities > class-C-III protein (1); Protein homeostasis > protein quality control > smallHsp holdase chaperone activities > class-C-VI protein (1); Protein homeostasis > protein quality control > smallHsp holdase chaperone activities > class-M-I protein (2)
